Chorismate biosynthesis in Streptosporangium canum

Class: Metabolic intermediate biosynthesis. Proteins placed by automatic annotation (unreviewed entries).

Sub-pathway: chorismate from D-erythrose 4-phosphate and phosphoenolpyruvate
Step 1 of 7: 3-deoxy-7-phosphoheptulonate synthase (EC 2.5.1.54). Genes: SAMN05216275_10413 (A0A1I3JG09), SAMN05216275_13190 (A0A1I4BEE2)
  D-erythrose 4-phosphate + phosphoenolpyruvate + H2O = 7-phospho-2-dehydro-3-deoxy-D-arabino-heptonate + phosphate [RHEA:14717]
Step 2 of 7: 3-dehydroquinate synthase (EC 4.2.3.4). Genes: aroB (SAMN05216275_120102, A0A1I3XZ58)
  7-phospho-2-dehydro-3-deoxy-D-arabino-heptonate = 3-dehydroquinate + phosphate [RHEA:21968]
Step 3 of 7: 3-dehydroquinate dehydratase (EC 4.2.1.10). Genes: aroQ (SAMN05216275_11324, A0A1I3UM72)
  3-dehydroquinate = 3-dehydroshikimate + H2O [RHEA:21096]
Step 5 of 7: shikimate kinase (EC 2.7.1.71). Genes: aroK (SAMN05216275_11933, A0A1I3XGX1), aroK (SAMN05216275_120103, A0A1I3Y0R5)
  shikimate + ATP = 3-phosphoshikimate + ADP + H(+) [RHEA:13121]
Step 6 of 7: 3-phosphoshikimate 1-carboxyvinyltransferase (EC 2.5.1.19). Genes: aroA (SAMN05216275_11114, A0A1I3T8Y5)
  3-phosphoshikimate + phosphoenolpyruvate = 5-O-(1-carboxyvinyl)-3-phosphoshikimate + phosphate [RHEA:21256]
Step 7 of 7: chorismate synthase (EC 4.2.3.5). Genes: aroC (SAMN05216275_120104, A0A1I3XZA0)
  5-O-(1-carboxyvinyl)-3-phosphoshikimate = chorismate + phosphate [RHEA:21020]
